Organism: Tepidimonas aquatica. Proteins placed by automatic annotation (unreviewed entries).

Sub-pathway: L-tryptophan from chorismate
Step 1 of 5: anthranilate synthase (EC 4.1.3.27). Genes: trpE (Taqua_02181, A0A554WEM0)
  chorismate + L-glutamine = anthranilate + pyruvate + L-glutamate + H(+) [RHEA:21732]
Step 2 of 5: anthranilate phosphoribosyltransferase (EC 2.4.2.18). Genes: trpD (Taqua_02178, A0A554WEM1)
  N-(5-phospho-beta-D-ribosyl)anthranilate + diphosphate = 5-phospho-alpha-D-ribose 1-diphosphate + anthranilate [RHEA:11768]
Step 3 of 5: phosphoribosylanthranilate isomerase (EC 5.3.1.24). Genes: trpF (Taqua_01566, A0A554WLF7)
  N-(5-phospho-beta-D-ribosyl)anthranilate = 1-(2-carboxyphenylamino)-1-deoxy-D-ribulose 5-phosphate [RHEA:21540]
Step 4 of 5: indole-3-glycerol-phosphate synthase (EC 4.1.1.48). Genes: trpC (Taqua_02177, A0A554WEL7)
  1-(2-carboxyphenylamino)-1-deoxy-D-ribulose 5-phosphate + H(+) = (1S,2R)-1-C-(indol-3-yl)glycerol 3-phosphate + CO2 + H2O [RHEA:23476]
Step 5 of 5: tryptophan synthase (EC 4.2.1.20). Genes: trpA (Taqua_01564, A0A554WLF8), trpB_2 (Taqua_01565, A0A554WLI2), trpB_1 (Taqua_01350, A0A554WMI3)
  (1S,2R)-1-C-(indol-3-yl)glycerol 3-phosphate + L-serine = D-glyceraldehyde 3-phosphate + L-tryptophan + H2O [RHEA:10532]

Pathway: L-tryptophan biosynthesis (amino-acid biosynthesis) in Tepidimonas aquatica.
